Pathway: Longevity regulating pathway - multiple species - Colletes gigas
KEGG pathway cgig04213
Organism: Colletes gigas (Eukaryotes > Animals > Insects > Hymenoptera)
The steps and any description are KEGG's general ones. This genome's genes are matched to them by orthology.
Class: Organismal Systems > Aging

Interactions and regulation (reference wiring, genes placed by orthology)
- 122400164 [INS] activates InR-2/122396926 [INSR].
- InR-2/122396926 [INSR] activates chico.
- chico activates Pi3K92E/Pi3K21B.
- Pi3K92E/Pi3K21B activates Phosphatidylinositol-3,4,5-trisphosphate.
- Phosphatidylinositol-3,4,5-trisphosphate activates Akt.
- Akt activates Adcy2 group (Adcy2, Ac3, Adcy8, Ac13E, 122401699 [ADCY5]).
- Akt inhibits foxo by phosphorylation.
- Akt activates Tor/raptor/PRAS40 by phosphorylation.
- Akt indirectly activates AMPKalpha/alc/SNF4Agamma.
- Adcy2 group activates 3',5'-Cyclic AMP.
- 3',5'-Cyclic AMP activates Pka-C1/122400346 [PKA].
- Pka-C1/122400346 [PKA] inhibits foxo by phosphorylation.
- foxo induces expression of Sod2, Cat and Atg5.
- AMPKalpha/alc/SNF4Agamma inhibits Tor/raptor/PRAS40.
- Tor/raptor/PRAS40 activates 122395096 [RPS6KB]/122398372 [RPS6KB] by phosphorylation.
- Ras85D activates Pi3K92E/Pi3K21B.
- Akt activates Tor/raptor by phosphorylation.
- foxo induces expression of Sod2/Sod1/122396636 [SOD1] and Hsc70-4 group (Hsc70-4, 122395481 [HSPA1_6_8], 122397633 [CRYAB], 122399995 [CRYAB], 122401333 [CRYAB], 122401392 [CRYAB], 122401406 [CRYAB], 122401411 [CRYAB], 122401413 [CRYAB], 122401414 [CRYAB], 122401415 [CRYAB]).
- Tor/raptor activates 122395096 [RPS6KB]/122398372 [RPS6KB] by phosphorylation.
- Tor/raptor inhibits Thor.
- Thor induces expression of Sod2/Sod1/122396636 [SOD1] and Hsc70-4 group.
- 122403973 [SIRT1]/122404730 [SIRT1] activates foxo.
- AMPKalpha/alc/SNF4Agamma inhibits Tor/raptor.
- HDAC1 indirectly inhibits 122403973 [SIRT1]/122404730 [SIRT1].
- InR-2/122396926 [INSR] activates Pi3K92E.
- chico activates Pi3K92E.
- Pi3K92E activates Phosphatidylinositol-3,4,5-trisphosphate.
- 122395096 [RPS6KB]/122398372 [RPS6KB] inhibits 122396675 [FOXA2].
- 122396675 [FOXA2] induces expression of Sod2 and Cat.
- Ras85D activates ACXD.
- ACXD activates 3',5'-Cyclic AMP.

Genes
- Pi3K92E (122402559): phosphatidylinositol 4,5-bisphosphate 3-kinase catalytic subunit delta isoform [K00922; EC 2.7.1.153]
- ACXD (122395114): adenylyl cyclase X E isoform X1 [K01768; EC 4.6.1.1]
- Pi3K21B (122399909): phosphoinositide-3-kinase regulatory subunit alpha/beta/delta [K02649]
- 122395481: heat shock cognate 71 kDa protein-like [K03283]
- Hsc70-4 (122396222): heat shock 70 kDa protein cognate 4-like [K03283]
- 122402817: ATP-dependent Clp protease ATP-binding subunit ClpB [K03695]
- Cat (122400503): catalase isoform X1 [K03781; EC 1.11.1.6]
- 122400346: cAMP-dependent protein kinase catalytic subunit 1-like [K04345; EC 2.7.11.11]
- Pka-C1 (122402300): cAMP-dependent protein kinase catalytic subunit 1 [K04345; EC 2.7.11.11]
- Akt (122403423): RAC-gamma serine/threonine-protein kinase [K04456; EC 2.7.11.1]
- 122400164: insulin [K04526]
- 122396926: insulin-like peptide receptor [K04527; EC 2.7.10.1]
- InR-2 (122397701): insulin-like receptor isoform X1 [K04527; EC 2.7.10.1]
- Sod2 (122404638): superoxide dismutase [Mn], mitochondrial [K04564; EC 1.15.1.1]
- Sod1 (122396488): superoxide dismutase [Cu-Zn] [K04565; EC 1.15.1.1]
- 122396636: superoxide dismutase [Cu-Zn], chloroplastic-like isoform X1 [K04565; EC 1.15.1.1]
- 122395096: ribosomal protein S6 kinase beta-1-like [K04688; EC 2.7.11.1]
- 122398372: ribosomal protein S6 kinase beta-1-like [K04688; EC 2.7.11.1]
- 122396178: insulin-like growth factor 1 [K05459]
- HDAC1 (122397080): histone deacetylase HDAC1 isoform X1 [K06067; EC 3.5.1.98]
- AMPKalpha (122396104): 5'-AMP-activated protein kinase catalytic subunit alpha-2 [K07198; EC 2.7.11.31]
- alc (122398004): 5'-AMP-activated protein kinase, regulatory beta subunit [K07199]
- SNF4Agamma (122399415): dentin sialophosphoprotein [K07200]
- Tor (122397130): serine/threonine-protein kinase mTOR [K07203; EC 2.7.11.1]
- raptor (122404916): regulatory associated protein of mTOR [K07204]
- Ras85D (122398012): GTPase KRas [K07827]
- 122396675: forkhead box protein A2, hepatocyte nuclear factor 3-beta [K08035]
- Adcy2 (122404122): adenylate cyclase type 2 isoform X1 [K08042; EC 4.6.1.1]
- Ac3 (122404482): adenylate cyclase type 3-like [K08043; EC 4.6.1.1]
- 122401699: adenylate cyclase type 6-like [K08045; EC 4.6.1.1]
- Adcy8 (122401165): adenylyl cyclase 78C-like [K08048; EC 4.6.1.1]
- Ac13E (122404520): adenylate cyclase type 9 [K08049; EC 4.6.1.1]
- Atg5 (122398460): autophagy-related protein 5 [K08339]
- foxo (122403445): forkhead box protein O3 [K09408]
- 122397633: protein lethal(2)essential for life-like [K09542]
- 122399995: protein lethal(2)essential for life-like [K09542]
- 122401333: protein lethal(2)essential for life-like [K09542]
- 122401392: protein lethal(2)essential for life-like [K09542]
- 122401406: protein lethal(2)essential for life-like [K09542]
- 122401411: protein lethal(2)essential for life-like [K09542]
- 122401413: protein lethal(2)essential for life-like [K09542]
- 122401414: protein lethal(2)essential for life-like [K09542]
- 122401415: alpha-crystallin A chain-like [K09542]
- 122403973: NAD-dependent protein deacetylase sirtuin-1-like [K11411; EC 2.3.1.286]
- 122404730: NAD-dependent protein deacetylase sirtuin-1-like [K11411; EC 2.3.1.286]
- chico (122403420): insulin receptor substrate 1 [K16172]
- PRAS40 (122403478): proline-rich AKT1 substrate 1 [K16184]
- Thor (122397187): eukaryotic translation initiation factor 4E binding protein 2 [K18644]
